Phospholipid metabolism in Streptococcus vicugnae

Class: Lipid metabolism. Proteins placed by automatic annotation (unreviewed entries).

Member: acyl phosphate:glycerol-3-phosphate acyltransferase (EC 2.3.1.275). Genes: plsY (E0E04_02105, A0A4R5G617)
  an acyl phosphate + sn-glycerol 3-phosphate = a 1-acyl-sn-glycero-3-phosphate + phosphate [RHEA:34075]
Member: phosphate acyltransferase (EC 2.3.1.274). Genes: plsX (E0E04_05330, A0A4V2ZCI9)
  a fatty acyl-[ACP] + phosphate = an acyl phosphate + holo-[ACP] [RHEA:42292]
